RPLP2
Organism: Homo sapiens
Evidence: text mining, prediction, high-throughput screens or automatic expansion of pathway diagrams; not curated as such by hand
Identifier: P05387
Protein name: Large ribosomal subunit protein P2

Text-mined or predicted regulation:
- CSNK2A2 (Casein kinase II subunit alpha') acts on RPLP2 [NetworKIN; PMID 17570479]
- Transcription factors without a cited paper, each regulates transcription of RPLP2: CTCF, E2F4, TFAP2C [PAZAR, DoRothEA confidence D]; ELK1 [HOCOMOCO, ReMap, DoRothEA confidence C]; MYC [ENCODE-proximal]; SIX5, SMAD5, ZFX [ReMap, DoRothEA confidence D]
- Phosphorylation at Ser105 by CSNK2A2 [KEA; PMID 17570479]